L-tryptophan degradation via kynurenine pathway in Novilysobacter ciconiae

Class: Amino-acid degradation. Proteins placed by automatic annotation (unreviewed entries).

Sub-pathway: L-kynurenine from L-tryptophan
Step 1 of 2: tryptophan 2,3-dioxygenase (EC 1.13.11.11). Genes: kynA (INQ41_01625, A0A7S6UGE6)
  L-tryptophan + O2 = N-formyl-L-kynurenine [RHEA:24536]
